Two-component system - Aeromonas allosaccharophila
KEGG pathway aall02020
Organism: Aeromonas allosaccharophila (Prokaryotes > Bacteria > other Gammaproteobacteria > Aeromonas)
Genes are placed on KEGG's reference pathway by orthology. The organism may not use every step.
Class: Environmental Information Processing > Signal transduction

Two-component signal transduction systems enable bacteria to sense, respond, and adapt to changes in their environment or in their intracellular state. Each two-component system consists of a sensor protein-histidine kinase (HK) and a response regulator (RR). In the prototypical two-component pathway, the sensor HK phosphorylates its own conserved His residue in response to a signal(s) in the environment. Subsequently, the phosphoryl group of HK is transferred onto a specific Asp residue on the RR. The activated RR can then effect changes in cellular physiology, often by regulating gene expression. Two-component pathways thus often enable cells to sense and respond to stimuli by inducing changes in transcription.

[Interactions and regulation (reference wiring, genes placed by orthology)]
- Orthophosphate is linked to phoR (relation type not given).
- phoR activates phoB by phosphorylation.
- phoB induces expression of I6G90_02520 [ALP]/I6G90_02525 [ALP].
- Nitrate/Nitrite is linked to narQ (relation type not given).
- narQ activates narL by phosphorylation.
- Magnesium cation is linked to I6G90_00765 [phoQ] (relation type not given).
- I6G90_00765 [phoQ] activates I6G90_00770 [phoP] by phosphorylation.
- Polymyxin B is linked to I6G90_00765 [phoQ] (relation type not given).
- Potassium cation is linked to envZ (relation type not given).
- envZ activates ompR by phosphorylation.
- ompR induces expression of I6G90_02550 [ompF].
- D-Glucose 6-phosphate is linked to I6G90_02490 [uhpC]/I6G90_15670 [uhpC] (relation type not given).
- I6G90_02490 [uhpC]/I6G90_15670 [uhpC] activates uhpB.
- uhpB activates uhpA by phosphorylation.
- uhpA induces expression of uhpT.
- rstB activates rstA by phosphorylation.
- I6G90_16590 [cpxA] activates I6G90_16595 [cpxR] by phosphorylation.
- blrB activates blrA by phosphorylation.
- D-Glucose is linked to I6G90_00800 [rcsF] (relation type not given).
- csrA induces expression of barA.
- barA activates uvrY by phosphorylation.
- Trimethylamine N-oxide is linked to torS (relation type not given).
- torS activates torR by phosphorylation.
- torR induces expression of torC/I6G90_17315 [torC], torA and torD.
- L-Noradrenaline/L-Adrenaline activates I6G90_10800 [qseC].
- I6G90_10800 [qseC] activates I6G90_10795 [qseB] by phosphorylation.
- I6G90_10795 [qseB] induces expression of flaB, I6G90_09875 [fliA] and pomA/I6G90_03370 [motA]/I6G90_09850 [motA].
- Potassium cation activates I6G90_15765 [kdpD].
- I6G90_15765 [kdpD] activates I6G90_15770 [kdpE] by phosphorylation.
- I6G90_15770 [kdpE] induces expression of kdpA, kdpB and I6G90_15760 [kdpC].
- Ubiquinone/Menaquinone/2-Demethylmenaquinone inhibits arcB.
- arcB activates arcA by phosphorylation.
- glnD activates glnB.
- glnB activates glnL.
- glnL activates glnG by phosphorylation.
- glnG induces expression of glnA/I6G90_15100 [glnA].
- Nitrogen is linked to glnL (relation type not given).
- I6G90_15665 [pgtC] activates I6G90_15660 [pgtB].
- I6G90_15660 [pgtB] activates I6G90_15655 [pgtA] by phosphorylation.
- I6G90_14165 [rpoN] induces expression of I6G90_13935 [pilA].
- L-Noradrenaline/L-Adrenaline is linked to I6G90_10800 [qseC] (relation type not given).
- I6G90_10800 [qseC] indirectly activates I6G90_17255 [glrK].
- I6G90_17255 [glrK] activates the complex of I6G90_17265 [glrR] + I6G90_14165 [rpoN] by phosphorylation.
- The complex of I6G90_04950 [cheA]/I6G90_09860 [cheA]/I6G90_11700 [cheA] + I6G90_12495 [aer] group (I6G90_12495 [aer], I6G90_12895 [aer], I6G90_01460 [mcp], I6G90_01820 [mcp], I6G90_04430 [mcp], I6G90_04945 [mcp], I6G90_06800 [mcp], I6G90_06850 [mcp], I6G90_08090 [mcp], I6G90_08850 [mcp], I6G90_08925 [mcp], I6G90_10015 [mcp], I6G90_10150 [mcp], I6G90_10665 [mcp], I6G90_10710 [mcp], I6G90_11080 [mcp], I6G90_11260 [mcp], I6G90_11565 [mcp], I6G90_11685 [mcp], I6G90_11705 [mcp], I6G90_11715 [mcp], I6G90_12540 [mcp], I6G90_13550 [mcp], I6G90_13890 [mcp], I6G90_14630 [mcp], I6G90_15015 [mcp], I6G90_15165 [mcp], I6G90_16245 [mcp], I6G90_16300 [mcp], I6G90_17115 [mcp], I6G90_18425 [mcp], I6G90_19625 [mcp], I6G90_19905 [mcp], I6G90_20245 [mcp], I6G90_21145 [mcp]) + I6G90_04940 [cheW] group (I6G90_04940 [cheW], I6G90_09830 [cheW], I6G90_09835 [cheW], I6G90_11710 [cheW]) activates cheY/I6G90_04960 [cheY]/I6G90_11690 [cheY], I6G90_04930 [cheB]/I6G90_09855 [cheB]/I6G90_11730 [cheB] and I6G90_02260 [cheV] group (I6G90_02260 [cheV], I6G90_13350 [cheV], I6G90_20665 [cheV], I6G90_20845 [cheV]) by phosphorylation.
- I6G90_04930 [cheB]/I6G90_09855 [cheB]/I6G90_11730 [cheB] inhibits I6G90_12495 [aer] group by demethylation.
- I6G90_02265 [cheR]/I6G90_04935 [cheR]/I6G90_11720 [cheR] activates I6G90_12495 [aer] group by methylation.
- I6G90_02350 [flrA] induces expression of I6G90_02355 [flrB].
- I6G90_02355 [flrB] activates I6G90_02360 [flrC] by phosphorylation.
- I6G90_14165 [rpoN] induces expression of I6G90_02355 [flrB].
- Pyruvate activates I6G90_01905 [btsS]/I6G90_20720 [btsS].
- I6G90_01905 [btsS]/I6G90_20720 [btsS] activates yehT by phosphorylation.
- Pyruvate activates I6G90_15545 [pyrS].
- I6G90_15545 [pyrS] activates I6G90_15540 [pyrR] by phosphorylation.
- I6G90_15540 [pyrR] induces expression of I6G90_15535 [oxlT].
- flgM inhibits I6G90_09875 [fliA].

[Genes]
- phoR (I6G90_00250): phosphate regulon sensor histidine kinase PhoR [K07636; EC 2.7.13.3]
- phoB (I6G90_00245): phosphate regulon transcriptional regulator PhoB [K07657]
- I6G90_02520: alkaline phosphatase [K01077; EC 3.1.3.1]
- I6G90_02525: alkaline phosphatase [K01077; EC 3.1.3.1]
- I6G90_00255: phosphate ABC transporter substrate-binding protein PstS family protein [K02040]
- I6G90_00765: GHKL domain-containing protein [K07637; EC 2.7.13.3]
- I6G90_00770: response regulator [K07660]
- envZ (I6G90_14840): two-component system sensor histidine kinase EnvZ [K07638; EC 2.7.13.3]
- ompR (I6G90_14845): two-component system response regulator OmpR [K07659]
- I6G90_02550: porin [K09476]
- I6G90_16590: HAMP domain-containing protein [K07640; EC 2.7.13.3]
- I6G90_16595: response regulator [K07662]
- rstB (I6G90_07075): two-component system sensor histidine kinase RstB [K07639; EC 2.7.13.3]
- rstA (I6G90_07070): two-component system response regulator RstA [K07661]
- blrB (I6G90_15995): beta-lactam sensor histidine kinase BlrB [K07641; EC 2.7.13.3]
- blrA (I6G90_16000): beta-lactam response regulator transcription factor BlrA [K07663]
- I6G90_08615: copper-binding protein [K07810]
- I6G90_08605: efflux RND transporter periplasmic adaptor subunit [K07798]
- I6G90_08610: efflux RND transporter permease subunit [K07787]
- I6G90_10800: sensor histidine kinase N-terminal domain-containing protein [K07645; EC 2.7.13.3]
- I6G90_10795: response regulator [K07666]
- flaB (I6G90_07950): flagellin B [K02406]
- flaB (I6G90_07960): flagellin B [K02406]
- flaB (I6G90_07965): flagellin B [K02406]
- I6G90_09875: RNA polymerase sigma factor FliA [K02405]
- I6G90_03370: flagellar motor protein [K02556]
- I6G90_09850: flagellar motor protein [K02556]
- pomA (I6G90_11830): flagellar motor protein PomA [K02556]
- I6G90_15765: sensor histidine kinase KdpD [K07646; EC 2.7.13.3]
- I6G90_15770: response regulator transcription factor [K07667]
- kdpA (I6G90_15750): potassium-transporting ATPase subunit KdpA [K01546]
- kdpB (I6G90_15755): potassium-transporting ATPase subunit KdpB [K01547; EC 7.2.2.6]
- I6G90_15760: potassium-transporting ATPase subunit C [K01548]
- torS (I6G90_20130): TMAO reductase system sensor histidine kinase/response regulator TorS [K07647; EC 2.7.13.3]
- torR (I6G90_20115): two-component system response regulator TorR [K07772]
- I6G90_17315: NapC/NirT family cytochrome c [K03532]
- torC (I6G90_20110): pentaheme c-type cytochrome TorC [K03532]
- torA (I6G90_20105): trimethylamine-N-oxide reductase TorA [K07811; EC 1.7.2.3]
- torD (I6G90_20100): molecular chaperone TorD [K03533]
- arcB (I6G90_19600): aerobic respiration two-component sensor histidine kinase ArcB [K07648; EC 2.7.13.3]
- arcA (I6G90_00825): two-component system response regulator ArcA [K07773]
- dnaA (I6G90_15835): chromosomal replication initiator protein DnaA [K02313]
- mprF (I6G90_07085): bifunctional lysylphosphatidylglycerol flippase/synthetase MprF [K14205; EC 2.3.2.3]
- I6G90_01765: anaerobic C4-dicarboxylate transporter [K07792]
- I6G90_00215: NAD-dependent malic enzyme [K00027; EC 1.1.1.38]
- I6G90_00355: NAD-dependent malic enzyme [K00027; EC 1.1.1.38]
- I6G90_10030: NAD-dependent malic enzyme [K00027; EC 1.1.1.38]
- I6G90_00210: 2-hydroxycarboxylate transporter family protein [K11616]
- I6G90_01905: sensor histidine kinase [K27882; EC 2.7.13.3]
- I6G90_20720: sensor histidine kinase [K27882; EC 2.7.13.3]
- yehT (I6G90_01900): two-component system response regulator BtsR [K27883]
- yehT (I6G90_20715): two-component system response regulator BtsR [K27883]
- I6G90_15545: sensor histidine kinase [K27884; EC 2.7.13.3]
- I6G90_15540: response regulator transcription factor [K27885]
- I6G90_15535: MFS transporter [K08177]
- narQ (I6G90_09030): nitrate/nitrite two-component system sensor histidine kinase NarQ [K07674; EC 2.7.13.3]
- narL (I6G90_09035): two-component system response regulator NarL [K07685]
- frdA (I6G90_10715): fumarate reductase (quinol) flavoprotein subunit [K00244; EC 1.3.5.1]
- I6G90_10720: succinate dehydrogenase/fumarate reductase iron-sulfur subunit [K00245; EC 1.3.5.1]
- I6G90_10725: fumarate reductase subunit C [K00246]
- frdD (I6G90_10730): fumarate reductase subunit FrdD [K00247]
- I6G90_02490: MFS transporter [K07783]
- I6G90_15670: MFS transporter [K07783]
- uhpB (I6G90_02495): signal transduction histidine-protein kinase/phosphatase UhpB [K07675; EC 2.7.13.3]
- uhpA (I6G90_02500): transcriptional regulator UhpA [K07686]
- uhpT (I6G90_09665): hexose-6-phosphate:phosphate antiporter [K07784]
- I6G90_00800: exopolysaccharide biosynthesis protein [K06080]
- I6G90_10270: response regulator [K07687]
- barA (I6G90_12235): two-component sensor histidine kinase BarA [K07678; EC 2.7.13.3]
- uvrY (I6G90_02845): UvrY/SirA/GacA family response regulator transcription factor [K07689]
- csrA (I6G90_18070): carbon storage regulator CsrA [K03563]
- I6G90_04730: transporter substrate-binding domain-containing protein [K07679; EC 2.7.13.3]
- I6G90_19615: transporter substrate-binding domain-containing protein [K07679; EC 2.7.13.3]
- glnD (I6G90_20970): bifunctional uridylyltransferase/uridylyl-removing protein GlnD [K00990; EC 2.7.7.59]
- glnB (I6G90_18925): nitrogen regulatory protein P-II [K04751]
- glnL (I6G90_16935): nitrogen regulation protein NR(II) [K07708; EC 2.7.13.3]
- glnG (I6G90_16930): nitrogen regulation protein NR(I) [K07712]
- I6G90_15100: glutamine synthetase [K01915; EC 6.3.1.2]
- glnA (I6G90_16945): glutamate--ammonia ligase [K01915; EC 6.3.1.2]
- I6G90_05510: thiolase family protein [K00626; EC 2.3.1.9]
- I6G90_15665: ABC transporter substrate-binding protein [K08478]
- I6G90_15660: PAS domain-containing protein [K08475; EC 2.7.13.3]
- I6G90_15655: sigma-54-dependent Fis family transcriptional regulator [K08476]
- I6G90_10405: dicarboxylate/amino acid:cation symporter [K11103]
- I6G90_14165: RNA polymerase factor sigma-54 [K03092]
- I6G90_13935: prepilin-type N-terminal cleavage/methylation domain-containing protein [K02650]
- I6G90_17255: HAMP domain-containing histidine kinase [K07711; EC 2.7.13.3]
- I6G90_17265: sigma 54-interacting transcriptional regulator [K07715]
- hybO (I6G90_05990): hydrogenase 2 small subunit [K06282; EC 1.12.99.6]
- hybC (I6G90_05975): hydrogenase 2 large subunit [K06281; EC 1.12.99.6]
- I6G90_02265: protein-glutamate O-methyltransferase [K00575; EC 2.1.1.80]
- I6G90_04935: protein-glutamate O-methyltransferase CheR [K00575; EC 2.1.1.80]
- I6G90_11720: protein-glutamate O-methyltransferase CheR [K00575; EC 2.1.1.80]
- I6G90_01460: methyl-accepting chemotaxis protein [K03406]
- I6G90_01820: methyl-accepting chemotaxis protein [K03406]
- I6G90_04430: methyl-accepting chemotaxis protein [K03406]
- I6G90_04945: MCP four helix bundle domain-containing protein [K03406]
- I6G90_06800: cache domain-containing protein [K03406]
- I6G90_06850: HAMP domain-containing protein [K03406]
- I6G90_08090: methyl-accepting chemotaxis protein [K03406]
- I6G90_08850: methyl-accepting chemotaxis protein [K03406]
- I6G90_08925: methyl-accepting chemotaxis protein [K03406]
- I6G90_10015: methyl-accepting chemotaxis protein [K03406]
- I6G90_10150: PAS domain-containing methyl-accepting chemotaxis protein [K03406]
- I6G90_10665: methyl-accepting chemotaxis protein [K03406]
- I6G90_10710: methyl-accepting chemotaxis protein [K03406]
- I6G90_11080: methyl-accepting chemotaxis protein [K03406]
- I6G90_11260: HAMP domain-containing protein [K03406]
- I6G90_11565: methyl-accepting chemotaxis protein [K03406]
- I6G90_11685: chemotaxis protein [K03406]
- I6G90_11705: MCP four helix bundle domain-containing protein [K03406]
- I6G90_11715: chemotaxis protein [K03406]
- I6G90_12540: methyl-accepting chemotaxis protein [K03406]
- I6G90_13550: methyl-accepting chemotaxis protein [K03406]
- I6G90_13890: methyl-accepting chemotaxis protein [K03406]
- I6G90_14630: methyl-accepting chemotaxis protein [K03406]
- I6G90_15015: methyl-accepting chemotaxis protein [K03406]
- I6G90_15165: methyl-accepting chemotaxis protein [K03406]
- I6G90_16245: CZB domain-containing protein [K03406]
- I6G90_16300: bacteriohemerythrin [K03406]
- I6G90_17115: methyl-accepting chemotaxis protein [K03406]
- I6G90_18425: cache domain-containing protein [K03406]
- I6G90_19625: methyl-accepting chemotaxis protein [K03406]
- I6G90_19905: HAMP domain-containing protein [K03406]
- I6G90_20245: methyl-accepting chemotaxis protein [K03406]
- I6G90_21145: methyl-accepting chemotaxis protein [K03406]
- I6G90_12495: methyl-accepting chemotaxis protein [K03776]
- I6G90_12895: methyl-accepting chemotaxis protein [K03776]
- I6G90_04940: chemotaxis protein CheW [K03408]
- I6G90_09830: chemotaxis protein CheW [K03408]
- I6G90_09835: chemotaxis protein CheW [K03408]
- I6G90_11710: chemotaxis protein CheW [K03408]
- I6G90_04950: chemotaxis protein CheA [K03407; EC 2.7.13.3]
- I6G90_09860: chemotaxis protein CheA [K03407; EC 2.7.13.3]
- I6G90_11700: chemotaxis protein CheA [K03407; EC 2.7.13.3]
- I6G90_04960: response regulator [K03413]
- cheY (I6G90_09870): chemotaxis response regulator CheY [K03413]
- I6G90_11690: response regulator [K03413]
- I6G90_04930: chemotaxis response regulator protein-glutamate methylesterase [K03412; EC 3.1.1.61, 3.5.1.44]
- I6G90_09855: chemotaxis response regulator protein-glutamate methylesterase [K03412; EC 3.1.1.61, 3.5.1.44]
- I6G90_11730: chemotaxis response regulator protein-glutamate methylesterase [K03412; EC 3.1.1.61, 3.5.1.44]
- I6G90_02260: chemotaxis protein CheV [K03415]
- I6G90_13350: chemotaxis protein CheV [K03415]
- I6G90_20665: chemotaxis protein CheV [K03415]
- I6G90_20845: chemotaxis protein CheV [K03415]
- I6G90_12285: TetR/AcrR family transcriptional regulator [K10913]
- I6G90_01000: TRAP transporter substrate-binding protein [K11688]
- I6G90_00995: TRAP transporter small permease [K11689]
- I6G90_00990: TRAP transporter large permease [K11690]
- I6G90_02350: sigma-54-dependent Fis family transcriptional regulator [K10941]
- I6G90_02355: PAS domain-containing protein [K10942; EC 2.7.13.3]
- I6G90_02360: sigma-54-dependent Fis family transcriptional regulator [K10943]
- crp (I6G90_20615): cAMP-activated global transcriptional regulator CRP [K10914]
- glsB (I6G90_20890): glutaminase B [K01425; EC 3.5.1.2]
- petA (I6G90_14110): ubiquinol-cytochrome c reductase iron-sulfur subunit [K00411; EC 7.1.1.8]
- I6G90_14105: cytochrome bc complex cytochrome b subunit [K00412]
- I6G90_14100: cytochrome c1 [K00413]
- ccoN (I6G90_04875): cytochrome-c oxidase, cbb3-type subunit I [K00404; EC 7.1.1.9]
- ccoO (I6G90_04870): cytochrome-c oxidase, cbb3-type subunit II [K00405]
- I6G90_04865: CcoQ/FixQ family Cbb3-type cytochrome c oxidase assembly chaperone [K00407]
- ccoP (I6G90_04860): cytochrome-c oxidase, cbb3-type subunit III [K00406]
- I6G90_02680: cytochrome ubiquinol oxidase subunit I [K00425; EC 7.1.1.7]
- I6G90_12755: cytochrome ubiquinol oxidase subunit I [K00425; EC 7.1.1.7]
- cydB (I6G90_02685): cytochrome d ubiquinol oxidase subunit II [K00426; EC 7.1.1.7]
- cydB (I6G90_12750): cytochrome d ubiquinol oxidase subunit II [K00426; EC 7.1.1.7]
- cydX (I6G90_02690): cytochrome bd-I oxidase subunit CydX [K00424; EC 7.1.1.7]
- cydX (I6G90_12745): cytochrome bd-I oxidase subunit CydX [K00424; EC 7.1.1.7]
- tolC (I6G90_13200): outer membrane channel protein TolC [K12340]
- I6G90_19465: TolC family protein [K12340]
- wecB (I6G90_07440): UDP-N-acetylglucosamine 2-epimerase (non-hydrolyzing) [K01791; EC 5.1.3.14]
- wecC (I6G90_07435): UDP-N-acetyl-D-mannosamine dehydrogenase [K02472; EC 1.1.1.336]
- I6G90_09045: response regulator [K20974; EC 2.7.13.3]
- flgM (I6G90_02250): flagellar biosynthesis anti-sigma factor FlgM [K02398]
